# Adipocytokine signaling pathway - Harpia harpyja (harpy eagle)
KEGG pathway hhar04920
Organism: Harpia harpyja (harpy eagle) (Eukaryotes > Animals > Birds > Accipitriformes)
Genes are placed on KEGG's reference pathway by orthology. The organism may not use every step.
Only part of this genome's gene assignments is listed here.
Class: Organismal Systems > Endocrine system

Interactions and regulation (reference wiring, genes placed by orthology):
  Key: -> activation, -| inhibition, => induced expression, =| repressed expression, --- binding, -+- dissociation, ..> indirect effect, -/- lost interaction, ... state change.
  TNFRSF1B -> TRAF2
  TRAF2 -> MTOR; MAPK10/MAPK8/MAPK9; CHUK/IKBKB (indirect effect)
  MTOR -| IRS1/IRS2/IRS4
  CHUK/IKBKB phosphorylates NFKBIB/NFKBIA/NFKBIE
  CHUK/IKBKB -| IRS1/IRS2/IRS4 (phosphorylation)
  MAPK10/MAPK8/MAPK9 -| IRS1/IRS2/IRS4 (phosphorylation)
  NFKB1 -+- NFKBIB/NFKBIA/NFKBIE
  NFKB1 => SOCS3
  SOCS3 -| IRS1/IRS2/IRS4; LEPR; JAK2
  LEPR -> JAK2
  LEPR -> PPARA; STK11 (indirect effect)
  JAK2 -> STAT3; PTPN11/128144141 [PTPN11] (phosphorylation)
  STAT3 => SOCS3; POMC; CPT1A/CPT1B
  STAT3 =| PPARGC1A; AGRP; NPY
  CPT1A/CPT1B is linked to ACSL1 group (ACSL1, ACSL5, ACSL3, ACSL4, ACSL6, ACSBG2, ACSBG1) via Acyl-CoA
  ACSL1 group is linked to Fatty acid (relation type not given)
  PPARA => CPT1A/CPT1B
  PPARA is linked to Long-chain fatty acid (relation type not given)
  STK11 -> PRKAA1 group (PRKAA1, PRKAA2, PRKAB1, PRKAB2, PRKAG3, PRKAG2, PRKAG1, 128136034 [PRKAA], 128136279 [PRKAA]) (phosphorylation)
  PRKAA1 group -> SLC2A1 (indirect effect)
  PRKAA1 group -| PCK2/PCK1; G6PC3/G6PC1/G6PC2 (indirect effect)
  PRKAA1 group -| ACACB (phosphorylation)
  ACACB is linked to CPT1A/CPT1B via Malonyl-CoA
  PRKCQ -> CHUK/IKBKB; MAPK10/MAPK8/MAPK9
  PRKCQ is linked to Diacylglycerol (relation type not given)
  AKT2/AKT1/AKT3 is linked to N-Acylsphingosine (relation type not given)
  CD36 is linked to Fatty acid (relation type not given)
  ADIPOQ -> ADIPOR2/ADIPOR1
  ADIPOR2/ADIPOR1 -> PPARA (indirect effect)
  ADIPOR2/ADIPOR1 --- APPL1
  Calcium cation -> CAMKK2
  CAMKK2 -> PRKAA1 group (phosphorylation)
  RXRA/RXRG is linked to 9-cis-Retinoic acid (relation type not given)

Genes:
  G6PC3 (128140844): glucose-6-phosphatase [K01084; EC 3.1.3.9]
  G6PC1 (128141033): glucose-6-phosphatase [K01084; EC 3.1.3.9]
  G6PC2 (128144529): glucose-6-phosphatase [K01084; EC 3.1.3.9]
  PCK2 (128138270): phosphoenolpyruvate carboxykinase (GTP) [K01596; EC 4.1.1.32]
  PCK1 (128141050): phosphoenolpyruvate carboxykinase (GTP) [K01596; EC 4.1.1.32]
  ACSL1 (128138555): long-chain-fatty-acid---CoA ligase [K01897; EC 6.2.1.3]
  ACSL5 (128147162): long-chain-fatty-acid---CoA ligase [K01897; EC 6.2.1.3]
  ACSL3 (128148749): long-chain-fatty-acid---CoA ligase [K01897; EC 6.2.1.3]
  ACSL4 (128153702): long-chain-fatty-acid---CoA ligase [K01897; EC 6.2.1.3]
  ACSL6 (128154992): long-chain-fatty-acid---CoA ligase [K01897; EC 6.2.1.3]
  ACACB (128146253): acetyl-CoA carboxylase / biotin carboxylase 2 [K01946; EC 6.4.1.2, 6.3.4.14, 2.1.3.15]
  NFKB1 (128136164): nuclear factor NF-kappa-B p105 subunit [K02580]
  NFKBIB (128138136): NF-kappa-B inhibitor beta [K02581]
  TNFRSF1A (128145309): tumor necrosis factor receptor superfamily member 1A [K03158]
  TRAF2 (128154424): TNF receptor-associated factor 2 [K03173; EC 2.3.2.27]
  MAPK10 (128134861): mitogen-activated protein kinase 8/9/10 (c-Jun N-terminal kinase) [K04440; EC 2.7.11.24]
  MAPK8 (128146954): mitogen-activated protein kinase 8/9/10 (c-Jun N-terminal kinase) [K04440; EC 2.7.11.24]
  MAPK9 (128154909): mitogen-activated protein kinase 8/9/10 (c-Jun N-terminal kinase) [K04440; EC 2.7.11.24]
  JAK2 (128136976): Janus kinase 2 [K04447; EC 2.7.10.2]
  AKT2 (128136895): RAC serine/threonine-protein kinase [K04456; EC 2.7.11.1]
  AKT1 (128140023): RAC serine/threonine-protein kinase [K04456; EC 2.7.11.1]
  AKT3 (128150354): RAC serine/threonine-protein kinase [K04456; EC 2.7.11.1]
  CHUK (128146741): inhibitor of nuclear factor kappa-B kinase subunit alpha [K04467; EC 2.7.11.10]
  STAT3 (128140989): signal transducer and activator of transcription 3 [K04692]
  SOCS3 (128151447): suppressor of cytokine signaling 3 [K04696]
  NFKBIA (128139762): NF-kappa-B inhibitor alpha [K04734]
  LEPR (128147840): leptin receptor [K05062]
  TNFRSF1B (128144327): tumor necrosis factor receptor superfamily member 1B [K05141]
  POMC (128151850): proopiomelanocortin [K05228]
  AGRP (128146274): agouti related protein [K05231]
  NPY (128147416): neuropeptide Y [K05232]
  NFKBIE (128150424): NF-kappa-B inhibitor epsilon [K05872]
  CD36 (128143263): CD36 antigen [K06259]
  IRS2 (128135197): insulin receptor substrate 2 [K07187]
  IRS4 (128153625): insulin receptor substrate 2 [K07187]
  128136034: 5'-AMP-activated protein kinase, catalytic alpha subunit [K07198; EC 2.7.11.31]
  128136279: 5'-AMP-activated protein kinase, catalytic alpha subunit [K07198; EC 2.7.11.31]
  PRKAA1 (128136316): 5'-AMP-activated protein kinase, catalytic alpha subunit [K07198; EC 2.7.11.31]
  PRKAA2 (128148496): 5'-AMP-activated protein kinase, catalytic alpha subunit [K07198; EC 2.7.11.31]
  PRKAB1 (128145477): 5'-AMP-activated protein kinase, regulatory beta subunit [K07199]
  PRKAB2 (128147701): 5'-AMP-activated protein kinase, regulatory beta subunit [K07199]
  PRKAG3 (128144332): 5'-AMP-activated protein kinase, regulatory gamma subunit [K07200]
  PRKAG2 (128150726): 5'-AMP-activated protein kinase, regulatory gamma subunit [K07200]
  PRKAG1 (128152084): 5'-AMP-activated protein kinase, regulatory gamma subunit [K07200]
  PPARGC1A (128138814): alpha peroxisome proliferator-activated receptor gamma coactivator 1-alpha [K07202]
  MTOR (128143857): serine/threonine-protein kinase mTOR [K07203; EC 2.7.11.1]
  IKBKB (128150265): inhibitor of nuclear factor kappa-B kinase subunit beta [K07209; EC 2.7.11.10]
  128144141: tyrosine-protein phosphatase non-receptor type 11 [K07293; EC 3.1.3.48]
  PTPN11 (128145593): tyrosine-protein phosphatase non-receptor type 11 [K07293; EC 3.1.3.48]
  PPARA (128142614): peroxisome proliferator-activated receptor alpha [K07294]
  ADIPOQ (128149470): adiponectin [K07296]
  ADIPOR2 (128142892): adiponectin receptor [K07297]
  ADIPOR1 (128154440): adiponectin receptor [K07297]
  STK11 (128147797): serine/threonine-protein kinase 11 [K07298; EC 2.7.11.1]
  SLC2A1 (128143967): MFS transporter, SP family, solute carrier family 2 (facilitated glucose transporter), member 1 [K07299]
  CAMKK2 (128145399): calcium/calmodulin-dependent protein kinase kinase 2 [K07359; EC 2.7.11.17]
  RXRA (128154309): retinoid X receptor alpha [K08524]
  RXRG (128148209): retinoid X receptor gamma [K08526]
  APPL1 (128136528): DCC-interacting protein 13 alpha [K08733]
  CPT1A (128152466): carnitine O-palmitoyltransferase 1, liver isoform [K08765; EC 2.3.1.21]
  ACSBG2 (128148105): long-chain-fatty-acid---CoA ligase [K15013; EC 6.2.1.3]
  ACSBG1 (128150846): long-chain-fatty-acid---CoA ligase [K15013; EC 6.2.1.3]
  IRS1 (128148936): insulin receptor substrate 1 [K16172]
  PRKCQ (128143288): novel protein kinase C theta type [K18052; EC 2.7.11.13]
  CPT1B (128143446): carnitine O-palmitoyltransferase 1, muscle isoform [K19523; EC 2.3.1.21]
